L-valine biosynthesis in Comamonas terrigena

Class: Amino-acid biosynthesis. Proteins placed by automatic annotation (unreviewed entries).

Sub-pathway: L-valine from pyruvate
Step 1 of 4: acetolactate synthase (EC 2.2.1.6). Genes: CRM82_10045 (A0A2A7UU96), ilvB (CRM82_10040, A0A2A7V0C3)
  2 pyruvate + H(+) = (2S)-2-acetolactate + CO2 [RHEA:25249]
Step 2 of 4: ketol-acid reductoisomerase (NADP(+)) (EC 1.1.1.86); ketol-acid reductoisomerase [NAD(P)(+)] (EC 1.1.1.383). Genes: ilvC (CRM82_10050, A0A2A7UUL4)
  (2R)-2,3-dihydroxy-3-methylbutanoate + NADP(+) = (2S)-2-acetolactate + NADPH + H(+) [RHEA:22068]
  (2R,3R)-2,3-dihydroxy-3-methylpentanoate + NADP(+) = (S)-2-ethyl-2-hydroxy-3-oxobutanoate + NADPH + H(+) [RHEA:13493]
Step 3 of 4: dihydroxy-acid dehydratase (EC 4.2.1.9). Genes: ilvD (CRM82_10255, A0A2A7UUH9)
  (2R,3R)-2,3-dihydroxy-3-methylpentanoate = (S)-3-methyl-2-oxopentanoate + H2O [RHEA:27694]
  (2R)-2,3-dihydroxy-3-methylbutanoate = 3-methyl-2-oxobutanoate + H2O [RHEA:24809]
Step 4 of 4: branched-chain-amino-acid transaminase (EC 2.6.1.42). Genes: ilvE (CRM82_03690, A0A2A7URG1)
  L-leucine + 2-oxoglutarate = 4-methyl-2-oxopentanoate + L-glutamate [RHEA:18321]
  L-valine + 2-oxoglutarate = 3-methyl-2-oxobutanoate + L-glutamate [RHEA:24813]
  L-isoleucine + 2-oxoglutarate = (S)-3-methyl-2-oxopentanoate + L-glutamate [RHEA:24801]
